RNA processing > RNA modification > tRNA maturation > tRNA methylation > TRM11-TRM112 tRNA guanine-methyltransferase complex > component TRM112
Glycine max, MapMan bin assignment (MapMan store resource 533)

Identifier: 16.2.4.12.5.2
Parent bin: RNA processing > RNA modification > tRNA maturation > tRNA methylation > TRM11-TRM112 tRNA guanine-methyltransferase complex

Genes assigned to this bin (2):
- LOC100500562 (uncharacterized LOC100500562)
- LOC100792831 (multifunctional methyltransferase subunit TRM112 homolog A)
